Pathway: Autophagy - yeast - Fusarium musae
KEGG pathway fmu04138
Organism: Fusarium musae (Eukaryotes > Fungi > Ascomycetes > Sordariomycetes)
Projected from a reference pathway through KEGG orthologs, so not all of it need apply to this organism.
Class: Cellular Processes > Transport and catabolism

[Interactions and regulation (reference wiring, genes placed by orthology)]
  RAS1/J7337_004398 [KRAS] activates J7337_002434 [PKA]/J7337_008285 [PKA].
  J7337_002434 [PKA]/J7337_008285 [PKA] indirectly inhibits ATG1 and ATG13 by phosphorylation.
  ATG13 activates ATG9_1, ATG1 and ATG17.
  ATG1 activates ATG9_1 and ATG2 by phosphorylation.
  ATG2 activates ATG9_1 and ATG18.
  ATG9_1 binds ATG27 and ATG11.
  ATG9_1 activates ATG18.
  ATG17 activates ATG9_1.
  J7337_008310 [RAPTOR] binds J7337_008019 [MTOR].
  J7337_005871 [MLST8] binds J7337_008019 [MTOR].
  The complex of ATG1 + SNF1 + J7337_000227 [SAK1] activates SNF1 by phosphorylation.
  SNF1 indirectly activates ATG1.
  ARP2 group (ARP2, ARP3, ARPC4, J7337_001253 [ARPC5], J7337_000270 [ARPC3], J7337_000929 [ARPC1A_B], J7337_002832 [ARPC2]) activates ATG11.
  J7337_007163 [SPT]/J7337_011559 [SPT] inhibits the complex of J7337_008310 [RAPTOR] + J7337_008019 [MTOR] + J7337_005871 [MLST8].
  The complex of J7337_008310 [RAPTOR] + J7337_008019 [MTOR] + J7337_005871 [MLST8] activates J7337_001065 [SCH9] by phosphorylation.
  The complex of J7337_008310 [RAPTOR] + J7337_008019 [MTOR] + J7337_005871 [MLST8] inhibits ATG13 by phosphorylation.
  J7337_001065 [SCH9] inhibits SPM1_2 and J7337_000584 [RIM15].
  SPM1_2 inhibits J7337_002434 [PKA]/J7337_008285 [PKA] by phosphorylation.
  The complex of J7337_006837 [EIF2AK4] + J7337_004597 [EIF2S1] + J7337_008310 [RAPTOR] + J7337_008019 [MTOR] + J7337_005871 [MLST8] inhibits J7337_006837 [EIF2AK4] by phosphorylation.
  J7337_006837 [EIF2AK4] activates J7337_004597 [EIF2S1] by phosphorylation.
  The complex of J7337_004376 [IGBP1] + J7337_008310 [RAPTOR] + J7337_008019 [MTOR] + J7337_005871 [MLST8] + PPH1 activates J7337_004376 [IGBP1] by phosphorylation.
  J7337_004376 [IGBP1] activates PPH1.
  PPH1 indirectly inhibits ATG1 by dephosphorylation.
  J7337_002733 [TIPRL] inhibits J7337_004376 [IGBP1].
  VPS30 binds J7337_008538 [PIK3C3].
  J7337_008538 [PIK3C3] activates 1-Phosphatidyl-D-myo-inositol by phosphorylation.
  J7337_009432 [IPMK] indirectly inhibits 1-Phosphatidyl-1D-myo-inositol 3-phosphate.
  1-Phosphatidyl-1D-myo-inositol 3-phosphate activates ATG18.
  J7337_004228 [PIK3R4] activates J7337_008538 [PIK3C3].
  J7337_009715 [MTMR6_7_8] activates 1-Phosphatidyl-1D-myo-inositol 3-phosphate by dephosphorylation.
  J7337_000221 [IP6K] indirectly inhibits 1-Phosphatidyl-1D-myo-inositol 3-phosphate.
  ATG7 activates ATG12 and ATG8.
  ATG5 binds ATG12.
  The complex of ATG12 + ATG5 indirectly activates ATG8.
  The complex of ATG12 + ATG5 activates ATG3.
  ATG3 activates ATG8.
  ATG4 activates ATG8.
  ATG4 inhibits the complex of Phosphatidylethanolamine + ATG8.

[Genes]
  J7337_004398: hypothetical protein [K07827]
  RAS1 (J7337_005748): Ras GTPase [K07827]
  J7337_002434: hypothetical protein [K04345; EC 2.7.11.11]
  J7337_008285: hypothetical protein [K04345; EC 2.7.11.11]
  J7337_000227: hypothetical protein [K21157; EC 2.7.11.1]
  SNF1 (J7337_005536): Protein kinase [K12761; EC 2.7.11.1]
  ATG1 (J7337_009601): Serine/threonine-protein kinase [K08269; EC 2.7.11.1]
  ATG13 (J7337_008508): autophagy protein 13 [K08331]
  ATG17 (J7337_002144): autophagy protein 17 [K08329]
  ATG9_1 (J7337_007120): autophagy protein atg9 [K17907]
  ATG2 (J7337_005916): autophagy- protein 2 [K17906]
  ATG18 (J7337_011764): autophagy protein [K17908]
  ATG27 (J7337_000297): type II membrane protein [K21141]
  ATG11 (J7337_001154): oligomeric, coiled-coil, peripheral membrane protein [K08330]
  ARP2 (J7337_011965): Arp2/3 complex subunit, actin nucleation center [K17260]
  ARP3 (J7337_009930): Arp2/3 complex subunit, actin nucleation center [K18584]
  J7337_000929: hypothetical protein [K05757]
  J7337_002832: hypothetical protein [K05758]
  J7337_000270: hypothetical protein [K05756]
  ARPC4 (J7337_008865): Actin- protein 2/3 complex subunit 4 [K05755]
  J7337_001253: hypothetical protein [K05754]
  J7337_001065: hypothetical protein [K19800; EC 2.7.11.1]
  SPM1_2 (J7337_005945): Subtilisin-like proteinase Spm1 [K04464; EC 2.7.11.24]
  J7337_007163: hypothetical protein [K00654; EC 2.3.1.50]
  J7337_011559: hypothetical protein [K00654; EC 2.3.1.50]
  J7337_008310: hypothetical protein [K07204]
  J7337_008019: hypothetical protein [K07203; EC 2.7.11.1]
  J7337_005871: hypothetical protein [K08266]
  J7337_004376: hypothetical protein [K17606]
  PPH1 (J7337_004360): Serine/threonine-protein phosphatase PP2A catalytic subunit [K04382; EC 3.1.3.16]
  J7337_002733: hypothetical protein [K17607]
  J7337_000584: hypothetical protein [K12767; EC 2.7.11.36]
  J7337_006837: hypothetical protein [K16196; EC 2.7.11.1]
  J7337_004597: hypothetical protein [K03237]
  PHO85 (J7337_009759): negative regulator of the PHO system [K06655; EC 2.7.11.22]
  J7337_008356: hypothetical protein [K21197]
  ATG8 (J7337_009807): ubiquitin-like protein atg8 [K08341]
  VPS30 (J7337_001448): Vacuolar protein-sorting-associated protein 30 [K08334]
  J7337_004228: hypothetical protein [K08333; EC 2.7.11.1]
  J7337_008538: hypothetical protein [K00914; EC 2.7.1.137]
  J7337_009432: hypothetical protein [K00915; EC 2.7.1.140, 2.7.1.151]
  J7337_000221: hypothetical protein [K07756; EC 2.7.4.21]
  J7337_009715: hypothetical protein [K18083; EC 3.1.3.64, 3.1.3.95]
  ATG12 (J7337_003807): Ubiquitin-like protein [K08336]
  ATG7 (J7337_005896): Autophagy protein 7 [K08337]
  ATG5 (J7337_005636): autophagy protein 5 [K08339]
  ATG3 (J7337_008841): E2-like enzyme [K08343]
  ATG4 (J7337_007130): Cysteine protease atg4 [K08342; EC 3.4.22.-]
  J7337_002284: hypothetical protein [K08502]
  YKT6 (J7337_004335): palmitoyltransferase [K08516]
  J7337_009983: hypothetical protein [K06027; EC 3.6.4.6]
  J7337_006978: hypothetical protein [K15296]
  RAB7 (J7337_006844): Ras- protein Rab-7 [K07897; EC 3.6.5.2]
  MON1 (J7337_002859): Vacuolar fusion protein mon1 [K20195]
  J7337_000254: hypothetical protein [K20179]
  J7337_005261: hypothetical protein [K20180]
  J7337_009678: hypothetical protein [K20181]
  J7337_002639: hypothetical protein [K20182]
  J7337_010618: hypothetical protein [K20177]
  J7337_001342: hypothetical protein [K20178]
  J7337_011807: hypothetical protein [K20183]
  J7337_006744: hypothetical protein [K20184]
  J7337_005243: hypothetical protein [K12479]
  PEP4 (J7337_009856): saccharopepsin [K01381; EC 3.4.23.25]
  SPM1_1 (J7337_001738): Subtilisin-like proteinase Spm1 [K01336; EC 3.4.21.48, 3.4.21.-]
  ATG15 (J7337_005204): putative lipase atg15 [K17900; EC 3.1.1.3]
  ATG22 (J7337_000668): Autophagy protein 22 [K06902]
  J7337_000506: hypothetical protein [K14209]
  J7337_006853: hypothetical protein [K14209]
